D-glycero-D-manno-heptose 7-phosphate biosynthesis in Thermoflexibacter ruber

Class: Carbohydrate biosynthesis. Proteins placed by automatic annotation (unreviewed entries).

Sub-pathway: D-glycero-alpha-D-manno-heptose 7-phosphate and D-glycero-beta-D-manno-heptose 7-phosphate from sedoheptulose 7-phosphate
Step 1 of 1: D-sedoheptulose-7-phosphate isomerase (EC 5.3.1.28). Genes: gmhA (SAMN04488541_10037, A0A1I2BGK2)
  2 D-sedoheptulose 7-phosphate = D-glycero-alpha-D-manno-heptose 7-phosphate + D-glycero-beta-D-manno-heptose 7-phosphate [RHEA:27489]
